Organism: Thiorhodococcus mannitoliphagus. Proteins placed by automatic annotation (unreviewed entries).

Member: preQ1 synthase (EC 1.7.1.13). Genes: queF (G3480_21530, A0A6P1DZE5)
  7-aminomethyl-7-carbaguanine + 2 NADP(+) = 7-cyano-7-carbaguanine + 2 NADPH + 3 H(+) [RHEA:13409]
Member: tRNA-guanosine(34) preQ1 transglycosylase (EC 2.4.2.29). Genes: tgt (G3480_06725, A0A6P1DR45)
  7-aminomethyl-7-carbaguanine + guanosine(34) in tRNA = 7-aminomethyl-7-carbaguanosine(34) in tRNA + guanine [RHEA:24104]
Member: S-adenosylmethionine:tRNA ribosyltransferase-isomerase (EC 2.4.99.17). Genes: queA (G3480_00945, A0A6P1DMY1)
  7-aminomethyl-7-carbaguanosine(34) in tRNA + S-adenosyl-L-methionine = epoxyqueuosine(34) in tRNA + adenine + L-methionine + 2 H(+) [RHEA:32155]
Member: epoxyqueuosine reductase (EC 1.17.99.6). Genes: queG (G3480_11195, A0A6P1DTU1)
  epoxyqueuosine(34) in tRNA + AH2 = queuosine(34) in tRNA + A + H2O [RHEA:32159]

Pathway: tRNA-queuosine biosynthesis (trna modification) in Thiorhodococcus mannitoliphagus.
